A KEGG organism pathway
Organism: Desulfoscipio gibsoniae (Prokaryotes > Bacteria > Clostridia > Desulfoscipio)
Genes are placed on KEGG's reference pathway by orthology. The organism may not use every step.

Genes:
- Desgi_1817: Ku protein [K10979]
- Desgi_1819: DNA polymerase LigD, polymerase domain protein [K01971; EC 6.5.1.1]
- Desgi_1818: DNA polymerase LigD-like ligase domain-containing protein [K01971; EC 6.5.1.1]

The pathway described above: Non-homologous end-joining - Desulfoscipio gibsoniae
KEGG pathway dgi03450
Class: Genetic Information Processing > Replication and repair

Nonhomologous end joining (NHEJ) eliminates DNA double-strand breaks (DSBs) by direct ligation. NHEJ involves binding of the KU heterodimer to double-stranded DNA ends, recruitment of DNA-PKcs (MRX complex in yeast), processing of ends, and recruitment of the DNA ligase IV (LIG4)-XRCC4 complex, which brings about ligation. A recent study shows that bacteria accomplish NHEJ using just two proteins (Ku and DNA ligase), whereas eukaryotes require many factors. NHEJ repairs DSBs at all stages of the cell cycle, bringing about the ligation of two DNA DSBs without the need for sequence homology, and so is error-prone.
